D-alanine biosynthesis in Pseudodesulfovibrio alkaliphilus

Class: Amino-acid biosynthesis. Proteins placed by automatic annotation (unreviewed entries).

Sub-pathway: D-alanine from L-alanine
Step 1 of 1: alanine racemase (EC 5.1.1.1). Genes: alr (GKC30_09140, A0A7K1KP17)
  L-alanine = D-alanine [RHEA:20249]
